A KEGG organism pathway
Organism: Pseudomonas taetrolens (Prokaryotes > Bacteria > other Gammaproteobacteria > Pseudomonas)
Projected from a reference pathway through KEGG orthologs, so not all of it need apply to this organism.

Genes
  mutS (NCTC10697_01052): DNA mismatch repair protein MutS [K03555]
  mutL (NCTC10697_04074): DNA mismatch repair protein [K03572]
  uvrD (NCTC10697_04454): DNA helicase II [K03657; EC 5.6.2.4]
  sbcB (NCTC10697_03235): exodeoxyribonuclease I [K01141; EC 3.1.11.1]
  xseA (NCTC10697_00935): exodeoxyribonuclease VII, large subunit [K03601; EC 3.1.11.6]
  xseB (NCTC10697_00579): exodeoxyribonuclease VII small subunit [K03602; EC 3.1.11.6]
  recJ (NCTC10697_03505): single-stranded-DNA-specific exonuclease [K07462; EC 3.1.-.-]
  ssb (NCTC10697_00551): Ssb [K03111]
  dnaE (NCTC10697_03442): DNA polymerase III subunit alpha [K02337; EC 2.7.7.7]
  dnaN (NCTC10697_00002): DNA polymerase III subunit beta [K02338; EC 2.7.7.7]
  dnaX (NCTC10697_01600): DNA polymerase III subunits gamma and tau [K02343; EC 2.7.7.7]
  holA (NCTC10697_00630): DNA polymerase III subunit delta [K02340; EC 2.7.7.7]
  holB (NCTC10697_01245): DNA polymerase III subunit delta [K02341; EC 2.7.7.7]
  polC_1 (NCTC10697_00412): putative DNA poymerase [K02342; EC 2.7.7.7]
  polC_2 (NCTC10697_00693): exonuclease [K02342; EC 2.7.7.7]
  polC_4 (NCTC10697_02868): DNA polymerase III subunit epsilon [K02342; EC 2.7.7.7]
  dnaQ (NCTC10697_03160): DNA polymerase III subunit epsilon [K02342; EC 2.7.7.7]
  holC (NCTC10697_03546): DNA polymerase III subunit chi [K02339; EC 2.7.7.7]
  ligb (NCTC10697_00342): NAD-dependent DNA ligase LigB [K01972; EC 6.5.1.2]
  ligA (NCTC10697_01597): DNA ligase LigA [K01972; EC 6.5.1.2]

This pathway is Mismatch repair - Pseudomonas taetrolens.
KEGG pathway ptae03430
Class: Genetic Information Processing > Replication and repair

DNA mismatch repair (MMR) is a highly conserved biological pathway that plays a key role in maintaining genomic stability. MMR corrects DNA mismatches generated during DNA replication, thereby preventing mutations from becoming permanent in dividing cells. MMR also suppresses homologous recombination and was recently shown to play a role in DNA damage signaling. Defects in MMR are associated with genome-wide instability, predisposition to certain types of cancer including HNPCC, resistance to certain chemotherapeutic agents, and abnormalities in meiosis and sterility in mammalian systems. The Escherichia coli MMR pathway has been extensively studied and is well characterized. In E. coli, the mismatch-activated MutS-MutL-ATP complex licenses MutH to incise the nearest unmethylated GATC sequence. UvrD and an exonuclease generate a gap. This gap is filled by pol III and DNA ligase. The GATC sites are then methylated by Dam. Several human MMR proteins have been identified based on their homology to E. coli MMR proteins. These include human homologs of MutS and MutL. Although E. coli MutS and MutL proteins are homodimers, human MutS and MutL homologs are heterodimers. The role of hemimethylated dGATC sites as a signal for strand discrimination is not conserved from E. coli to human. Human MMR is presumed to be nick-directed in vivo, and is thought to discriminate daughter and template strands using a strand-specific nick.
